# Biosynthesis of various plant secondary metabolites - Eubacterium siraeum V10Sc8a
KEGG pathway esr00999
Organism: Eubacterium siraeum V10Sc8a (Prokaryotes > Bacteria > Clostridia > unclassified Oscillospiraceae)
The steps and any description are KEGG's general ones. This genome's genes are matched to them by orthology.
Class: Metabolism > Biosynthesis of other secondary metabolites

## Reactions
  L-Methionine => S-Adenosyl-L-methionine. Orthophosphate + Diphosphate + S-Adenosyl-L-methionine <=> ATP + L-Methionine + H2O (R00177, EC 2.5.1.6). Catalysed by S-adenosylmethionine synthetase: ES1_03110, ES1_04870.
  cis-beta-D-Glucosyl-2-hydroxycinnamate => cis-2-Hydroxycinnamate. cis-beta-D-Glucosyl-2-hydroxycinnamate + H2O <=> cis-2-Hydroxycinnamate + D-Glucose (R04998, EC 3.2.1.21). Catalysed by beta-glucosidase: ES1_09710, ES1_10160, ES1_20860.
